A KEGG organism pathway
Organism: Ponticoccus alexandrii (Prokaryotes > Bacteria > Alphaproteobacteria > Ponticoccus)
The steps and any description are KEGG's general ones. This genome's genes are matched to them by orthology.

[Reaction sequence 1]
Step 1: L-Tyrosine <=> 3-(4-Hydroxyphenyl)pyruvate. L-Tyrosine + 2-Oxoglutarate <=> 3-(4-Hydroxyphenyl)pyruvate + L-Glutamate (R00734, EC 2.6.1.1, 2.6.1.9). Catalysed by aspartate aminotransferase: GQA70_16175; aspartate aminotransferase: GQA70_03355; histidinol-phosphate aminotransferase: GQA70_18950, hisC (GQA70_19980), GQA70_05600.
Step 2: 3-(4-Hydroxyphenyl)pyruvate => Homogentisate. 3-(4-Hydroxyphenyl)pyruvate + Oxygen <=> Homogentisate + CO2 (R02521, EC 1.13.11.27). Catalysed by 4-hydroxyphenylpyruvate dioxygenase: hppD (GQA70_13095).
Step 3: Homogentisate => 4-Maleylacetoacetate. Homogentisate + Oxygen <=> 4-Maleylacetoacetate (R02519, EC 1.13.11.5). Catalysed by homogentisate 1,2-dioxygenase: GQA70_21330.
Step 4: 4-Maleylacetoacetate <=> 4-Fumarylacetoacetate (R03181, EC 5.2.1.2). Catalysed by maleylacetoacetate isomerase: maiA (GQA70_21305).
Step 5: 4-Fumarylacetoacetate => Acetoacetate + Fumarate. Acetoacetate + Fumarate <=> 4-Fumarylacetoacetate + H2O (R01364, EC 3.7.1.2). Catalysed by fumarylacetoacetase: fahA (GQA70_21325).

[Further reactions]
- 3,4-Dihydroxy-L-phenylalanine => Dopamine. 3,4-Dihydroxy-L-phenylalanine <=> Dopamine + CO2 (R02080, EC 4.1.1.28). Catalysed by aromatic-L-amino-acid/L-tryptophan decarboxylase: GQA70_13075.
- 3,4-Dihydroxyphenylacetaldehyde => 3,4-Dihydroxyphenylacetate. 3,4-Dihydroxyphenylacetaldehyde + NAD+ + H2O <=> 3,4-Dihydroxyphenylacetate + NADH + H+ (R03300, EC 1.2.1.39). Catalysed by phenylacetaldehyde dehydrogenase: GQA70_19650.
- L-Tyrosine => Tyramine. L-Tyrosine <=> Tyramine + CO2 (R00736, EC 4.1.1.28). Catalysed by aromatic-L-amino-acid/L-tryptophan decarboxylase: GQA70_13075.
- 4-Hydroxyphenylacetaldehyde <=> 4-Hydroxyphenylacetate. 4-Hydroxyphenylacetaldehyde + NAD+ + H2O <=> 4-Hydroxyphenylacetate + NADH + H+ (R02695, EC 1.2.1.39). Catalysed by phenylacetaldehyde dehydrogenase: GQA70_19650.
- 3-Fumarylpyruvate => Pyruvate + Fumarate. 3-Fumarylpyruvate + H2O <=> Fumarate + Pyruvate (R01085, EC 3.7.1.20). Catalysed by fumarylpyruvate hydrolase: GQA70_14355.
- 4-Hydroxyphenylacetate => 3,4-Dihydroxyphenylacetate. 4-Hydroxyphenylacetate + Oxygen + NADH + H+ <=> 3,4-Dihydroxyphenylacetate + NAD+ + H2O (R02698, EC 1.14.14.9). Catalysed by 4-hydroxyphenylacetate 3-hydroxylase, reductase component: GQA70_15530; 4-hydroxyphenylacetate 3-monooxygenase: GQA70_15525.
- 2,4-Dihydroxyhept-2-enedioate => Succinate semialdehyde. Succinate semialdehyde + Pyruvate <=> 2,4-Dihydroxyhept-2-enedioate (R01647, EC 4.1.2.52). Catalysed by 4-hydroxy-2-oxoheptanedioate aldolase: GQA70_02115, GQA70_20560, GQA70_23175.
- Succinate semialdehyde => Succinate. Succinate semialdehyde + NAD+ + H2O <=> Succinate + NADH + H+ (R00713, EC 1.2.1.16). Catalysed by succinate-semialdehyde dehydrogenase / glutarate-semialdehyde dehydrogenase: GQA70_18680, GQA70_20955, GQA70_23415.
- Succinate semialdehyde => Succinate. Succinate semialdehyde + NADP+ + H2O <=> Succinate + NADPH + H+ (R00714, EC 1.2.1.16, 1.2.1.79). Catalysed by succinate-semialdehyde dehydrogenase / glutarate-semialdehyde dehydrogenase: GQA70_18680, GQA70_20955, GQA70_23415.
- 3,4-Dihydroxyphenylethyleneglycol <=> 3,4-Dihydroxymandelaldehyde. 3,4-Dihydroxyphenylethyleneglycol + NAD+ <=> 3,4-Dihydroxymandelaldehyde + NADH + H+ (R04880, EC 1.1.1.1). Catalysed by alcohol dehydrogenase: GQA70_14635; S-(hydroxymethyl)glutathione dehydrogenase / alcohol dehydrogenase: GQA70_00430.

Name of this pathway: Tyrosine metabolism - Ponticoccus alexandrii
KEGG pathway palx00350
Class: Metabolism > Amino acid metabolism
